L-threonine degradation via oxydo-reductase pathway in Massilia psychrophila

Class: Amino-acid degradation. Proteins placed by automatic annotation (unreviewed entries).

Sub-pathway: glycine from L-threonine
Step 2 of 2: glycine C-acetyltransferase (EC 2.3.1.29). Genes: kbl (CR103_15915, A0A2G8SYL5)
  glycine + acetyl-CoA = (2S)-2-amino-3-oxobutanoate + CoA [RHEA:20736]
